1585976.5 (emmamglass/ProbioticsAndWomensHealth): Chlorocyclohexane and chlorobenzene degradation
Organism: Bergeyella cardium
6 reactions and 3 genes.
The model file names no subsystems; reactions are grouped by the subsystem or pathway that their identifiers have in BiGG, VMH, KEGG or MetaCyc, so a group may be only a fragment of its pathway.
Identifiers like rpb:RPB_1864 are KEGG genes, often of other species, which seem to stand in for this genome's matching genes.

1. Chloroacetic acid halidohydrolase, EC 3.8.1.2, 3.8.1.3
   Chloroacetic acid + H2O <=> Cl- + Glycolate + H+  (cytosol)
   Genes: rpb:RPB_1864 or bcad:DBX24_06050

2. 4-carboxymethylenebut-2-en-4-olide lactonohydrolase, EC 3.1.1.45
   trans-4-Carboxymethylenebut-2-en-4-olide + H2O <=> Maleylacetate + H+  (cytosol)
   Genes: thc:TCCBUS3UF1_17280

3. 4-Carboxymethylenebut-2-en-4-olide lactonohydrolase, EC 3.1.1.45
   4-Carboxymethylenebut-2-en-4-olide + H2O <=> H+ + Maleylacetate  (cytosol)
   Genes: thc:TCCBUS3UF1_17280

4. 4-carboxymethylenebut-2-en-4-olide lactonohydrolase, EC 3.1.1.45
   2,5-Dichloro-carboxymethylenebut-2-en-4-olide + H2O => 2,5-Dichloro-4-oxohex-2-enedioate + H+  (cytosol)
   Genes: thc:TCCBUS3UF1_17280

5. 2,3,5-trichlorodienelactone lactonohydrolase, EC 3.1.1.45
   2,3,5-Trichlorodienelactone + H2O => 2,3,5-Trichloromaleylacetate + H+  (cytosol)
   Genes: thc:TCCBUS3UF1_17280

6. Protoanemonin lactonohydrolase, EC 3.1.1.45
   Protoanemonin + H2O <=> cis-Acetylacrylate + H+  (cytosol)
   Genes: thc:TCCBUS3UF1_17280